Propanoate degradation in Gammaproteobacteria bacterium LSUCC0057

Class: Organic acid metabolism. Proteins placed by automatic annotation (unreviewed entries).

Member: aconitate hydratase (EC 4.2.1.3); 2-methylisocitrate dehydratase (EC 4.2.1.99). Genes: acnB (E3W66_02860, A0A4Y8UMF1)
  citrate = D-threo-isocitrate [RHEA:10336]
  (2S,3R)-3-hydroxybutane-1,2,3-tricarboxylate = 2-methyl-cis-aconitate + H2O [RHEA:17941]
